Organism: Solanum tuberosum
Source: PotatoCyc table of 20230103 (computationally predicted pathway/genome database)

Steps:
1. ATP + L-methionine + H2O => S-adenosyl-L-methionine + phosphate + diphosphate (EC 2.5.1.6)
   enzyme: methionine adenosyltransferase, encoded by Soltu.DM.01G040830, Soltu.DM.09G005320, Soltu.DM.10G024410, Soltu.DM.12G001940
2. S-adenosyl-L-methionine + a demethylated methyl acceptor => S-adenosyl-L-homocysteine + a methylated methyl acceptor + H+ (EC 2.1.1)
   no enzyme is linked to this step in the database
3. S-adenosyl-L-homocysteine + H2O => L-homocysteine + adenosine (EC 3.3.1.1)
   enzyme: adenosylhomocysteinase, encoded by Soltu.DM.09G029630, Soltu.DM.09G029640, Soltu.DM.12G002620

Genes (7): Soltu.DM.01G040830, Soltu.DM.09G005320, Soltu.DM.10G024410, Soltu.DM.12G001940, Soltu.DM.09G029630, Soltu.DM.09G029640, Soltu.DM.12G002620

The pathway described above is: L-methionine degradation I (to L-homocysteine)

Identifier: METHIONINE-DEG1-PWY
Pathway class: L-methionine Degradation
Evidence in the reference record: computational

Summary (from the reference record of this pathway):
In the degradation pathway shown here, L-methionine is first metabolized toS-adenosyl-L-methionine (SAM), a compound that mediates most biological methylations. In the second reaction, the S-methyl group is transferred to other acceptors in a transmethylation step. The product, S-adenosyl-L-homocysteine, is then hydrolyzed to L-homocysteine and adenosine. L-homocysteine is a branch point. In rats and humans approximately half of the homocysteine formed is remethylated back to methionine via two salvage pathways, one involving methionine synthase (EC 2.1.1.13), and the other involving betaine-homocysteine S-methyltransferase (EC 2.1.1.5) (see methionine salvage II (mammalia)). The remainder of the homocysteine is degraded further. The first step is the condensation with serine to form L-cystathionine. cystathionine γ-lyase catalyzes cleavage of the C-γ-S bond of L-cystathionine, yielding L-cysteine, 2-oxobutanoate and ammonia in a transsulfuration reaction (see cysteine biosynthesis/homocysteine degradation) [PMID 3309559, 15539209].
